One subsystem of EMBL GEMs Chryseobacterium frigidisoli DSM 26000, a genome-scale metabolic model of Chryseobacterium frigidisoli DSM 26000: 10 reactions and 10 genes.
The model file names no subsystems; reactions are grouped by the subsystem or pathway that their identifiers have in BiGG, VMH, KEGG or MetaCyc, so a group may be only a fragment of its pathway.

1. D-serine dehydrogenase
   Nicotinamide adenine dinucleotide phosphate + D-Serine <=> 2-Aminomalonate semialdehyde + H+ + Nicotinamide adenine dinucleotide phosphate - reduced  (cytosol)
   Genes: WP_090080369.1

2. L-serine dehydrogenase, EC 1.1.1.276
   Nicotinamide adenine dinucleotide phosphate + L-Serine <=> 2-Aminomalonate semialdehyde + H+ + Nicotinamide adenine dinucleotide phosphate - reduced  (cytosol)
   Genes: WP_090080369.1

3. Glycerate kinase, EC 2.7.1.31
   ATP + (R)-Glycerate => D-Glycerate 2-phosphate + ADP + H+  (cytosol)

4. Phosphoglycerate dehydrogenase, EC 1.1.1.95
   3-Phospho-D-glycerate + Nicotinamide adenine dinucleotide => 3-Phosphohydroxypyruvate + H+ + Nicotinamide adenine dinucleotide - reduced  (cytosol)
   Genes: WP_090078513.1 or WP_090081394.1

5. Phosphoserine transaminase, EC 2.6.1.52
   3-Phosphohydroxypyruvate + L-Glutamate => 2-Oxoglutarate + O-Phospho-L-serine  (cytosol)
   Genes: WP_090078784.1

6. Phosphoserine phosphatase (L-serine), EC 3.1.3.3
   H2O + O-Phospho-L-serine => Phosphate + L-Serine  (cytosol)
   Genes: WP_090079115.1

7. Glycine hydroxymethyltransferase, reversible, EC 2.1.2.1
   L-Serine + 5,6,7,8-Tetrahydrofolate <=> Glycine + H2O + 5,10-Methylenetetrahydrofolate  (cytosol)
   Genes: WP_090079364.1

8. Glycine C-acetyltransferase, EC 2.3.1.37
   Acetyl-CoA + Glycine <=> L-2-Amino-3-oxobutanoate + Coenzyme A  (cytosol)
   Genes: WP_090078454.1 or WP_090078603.1

9. L-serine deaminase, EC 4.3.1.19
   L-Serine => Ammonium + Pyruvate  (cytosol)
   Genes: WP_090081561.1 or WP_090081830.1

10. D-serine deaminase, EC 4.3.1.18
   D-Serine => Ammonium + Pyruvate  (cytosol)
   Genes: WP_090081830.1

Subsystem: Glycine and Serine Metabolism